Phospholipid biosynthesis in Gallaecimonas mangrovi HK-28

Genome GCF_003367375.1 (Gammaproteobacteria); 8 of 8 orthologous groups present.

- PlsB, Glycerol-3-phosphate O-acyltransferase (COG2937; EC 2.3.1.15): DW350_RS00760 (WP_115717031.1, 817 aa)
  sn-glycerol 3-phosphate + an acyl-CoA = a 1-acyl-sn-glycero-3-phosphate + CoA
- PlsC, 1-acyl-sn-glycerol-3-phosphate acyltransferase (COG0204; EC 2.3.1.51): DW350_RS04175 (WP_115717667.1, 251 aa), DW350_RS05535 (WP_115717920.1, 617 aa), DW350_RS06300 (WP_115718059.1, 366 aa), DW350_RS10210 (WP_192954644.1, 274 aa), DW350_RS18060 (WP_115720272.1, 186 aa), DW350_RS19110 (WP_115720468.1, 309 aa), DW350_RS19115 (WP_115720469.1, 296 aa)
  a 1-acyl-sn-glycero-3-phosphate + an acyl-CoA = a 1,2-diacyl-sn-glycero-3-phosphate + CoA
- CdsA, CDP-diglyceride synthetase (COG0575; EC 2.7.7.41): DW350_RS05735 (WP_226911400.1, 280 aa)
  a 1,2-diacyl-sn-glycero-3-phosphate + CTP + H(+) = a CDP-1,2-diacyl-sn-glycerol + diphosphate
- Cls, Phosphatidylserine/phosphatidylglycerophosphate/cardiolipin synthase (COG1502; EC 2.7.8.8): DW350_RS11035 (WP_115720619.1, 401 aa), DW350_RS13375 (WP_115719409.1, 448 aa), DW350_RS18710 (WP_115720393.1, 498 aa)
  a CDP-1,2-diacyl-sn-glycerol + L-serine = a 1,2-diacyl-sn-glycero-3-phospho-L-serine + CMP + H(+)
- Psd, Phosphatidylserine decarboxylase (COG0688; EC 4.1.1.65): DW350_RS02630 (WP_226911373.1, 282 aa)
  a 1,2-diacyl-sn-glycero-3-phospho-L-serine + H(+) = a 1,2-diacyl-sn-glycero-3-phosphoethanolamine + CO2
- PgsA, Phosphatidylglycerophosphate synthase (COG0558; EC 2.7.8.5): DW350_RS09085 (WP_115718561.1, 182 aa), DW350_RS11340 (WP_115718975.1, 198 aa)
  a CDP-1,2-diacyl-sn-glycerol + sn-glycerol 3-phosphate = a 1,2-diacyl-sn-glycero-3-phospho-(1'-sn-glycero-3'-phosphate) + CMP + H(+)
- PgpA, Phosphatidylglycerophosphatase A (COG1267; EC 3.1.3.27): DW350_RS03155 (WP_115717457.1, 164 aa)
  a 1,2-diacyl-sn-glycero-3-phospho-(1'-sn-glycero-3'-phosphate) + H2O = a 1,2-diacyl-sn-glycero-3-phospho-(1'-sn-glycerol) + phosphate
- PgpB, Membrane-associated phospholipid phosphatase (COG0671; EC 3.1.3.27): DW350_RS17130 (WP_115720106.1, 170 aa), DW350_RS19790 (WP_319018096.1, 697 aa)
  a 1,2-diacyl-sn-glycero-3-phospho-(1'-sn-glycero-3'-phosphate) + H2O = a 1,2-diacyl-sn-glycero-3-phospho-(1'-sn-glycerol) + phosphate
